Organism: Anaerococcus prevotii DSM 20548. Proteins placed by automatic annotation (unreviewed entries).

Member: phosphatidylglycerol--prolipoprotein diacylglyceryl transferase (EC 2.5.1.145). Genes: lgt (Apre_1209, C7RDH0)
  L-cysteinyl-[prolipoprotein] + a 1,2-diacyl-sn-glycero-3-phospho-(1'-sn-glycerol) = an S-1,2-diacyl-sn-glyceryl-L-cysteinyl-[prolipoprotein] + sn-glycerol 1-phosphate + H(+) [RHEA:56712]

Pathway: lipoprotein biosynthesis (diacylglyceryl transfer) (protein modification) in Anaerococcus prevotii DSM 20548.
